# Coenzyme metabolism > iron-sulfur cluster assembly machinery > plastidial SUF system > assembly phase > SUF-SE sulfur transfer complex > cysteine desulfurase activator component SUF-E2/3

Organism: Schrenkiella parvula
Source: MapMan bin assignment (PLAZA 5.0)

Genes assigned to this bin (2):
- Sp5g22820
- Sp6g12320

Identifier: 7.11.1.1.2.3
Parent bin: Coenzyme metabolism > iron-sulfur cluster assembly machinery > plastidial SUF system > assembly phase > SUF-SE sulfur transfer complex
